acetaldehyde biosynthesis II

Organism: Oryza punctata
Source: OpunctataCyc enzyme list, placed on PMN pathways by enzyme name (computationally predicted pathway/genome database)

Identifier: PWY-6330
Synonyms: PDH-bypass; ligt-dark transition acetaldehyde biosynthesis
Pathway class: Acetaldehyde Biosynthesis; Phytoalexin Biosynthesis
Expected taxonomic range: Viridiplantae
Expected taxonomic range: Viridiplantae
References: PMID 19698964, 16666209, 16665586, 19538397

Summary (from the reference record of this pathway):
Acetaldehyde is one of the products that are released by plants into the atmosphere. This compound is reactive and of immense interest to atmospheric chemists, who are not able to account for large amounts of biogenic acetaldehyde [PMID 19538397]. Two models that explain the biosynthesis of acetaldehyde have been proposed. According to the model depicted here, which is related to light-dark transition, acetaldehyde is produced as a correction for imbalance in the cytosolic and mitochondrial pyruvate concentrations. This pathway premises on the hypothesis that the acetaldehyde is synthesized in the leaf itself by the action of tissue localized pyruvate decarboxylase, which is usually present in the leaf veins and petioles [PMID 19698964]. This pathway is similar to the (pyruvate dehydrogenase) PDH-bypass pathway for acetaldehyde that has been studied in the context of pollen development.

Reaction steps:
1. H+ + pyruvate => acetaldehyde + CO2 (EC 4.1.1.1; RXN-6161)
   enzyme: pyruvate decarboxylase, encoded by OPUNC03G13130, OPUNC05G17490

Genes (2): OPUNC03G13130, OPUNC05G17490
